Fatty Acid Degradation in Nocardia lijiangensis NBRC 108240
Subsystem of EMBL GEMs Nocardia lijiangensis NBRC 108240, a genome-scale metabolic model of Nocardia lijiangensis NBRC 108240. It holds 3 reactions and 10 genes.
The model file names no subsystems; reactions are grouped by the subsystem or pathway that their identifiers have in BiGG, VMH, KEGG or MetaCyc, so a group may be only a fragment of its pathway.

reaction | equation | compartment | EC | gene rule | PMID
ACOAD1: Acyl-CoA dehydrogenase (butanoyl-CoA) | Crotonoyl-CoA + H+ + Nicotinamide adenine dinucleotide - reduced -> Butanoyl-CoA + Nicotinamide adenine dinucleotide | cytosol | 1.3.99.2 | WP_067838162.1 or WP_067838983.1 or WP_067839214.1 or WP_067847549.1 or WP_067848372.1 | -
ACOAD2: Acyl-CoA dehydrogenase (hexanoyl-CoA) | H+ + Trans-Hex-2-enoyl-CoA + Nicotinamide adenine dinucleotide - reduced -> Hexanoyl-CoA (n-C6:0CoA) + Nicotinamide adenine dinucleotide | cytosol | 1.3.1.44 | WP_067838983.1 or WP_067847549.1 or WP_067848372.1 | -
FACOAL140: Fatty acid  CoA ligase  tetradecanoate | ATP + Coenzyme A + Tetradecanoate (n-C14:0) -> AMP + Diphosphate + Tetradecanoyl-CoA (n-C14:0CoA) | cytosol | - | WP_067833994.1 or WP_067834598.1 or WP_067834892.1 or WP_067846257.1 or WP_084510510.1 | -